Lipoic acid metabolism - Shouchella lehensis
KEGG pathway ble00785
Organism: Shouchella lehensis (Prokaryotes > Bacteria > Bacilli > Shouchella)
Derived from the reference map by orthology, which does not show that the pathway is active here.
Class: Metabolism > Metabolism of cofactors and vitamins

## Pyruvate oxidation, pyruvate => acetyl-CoA (module M00307, complete in this genome)
Step 1: Pyruvate + Thiamin diphosphate => 2-(alpha-Hydroxyethyl)thiamine diphosphate. Pyruvate + Thiamin diphosphate <=> 2-(alpha-Hydroxyethyl)thiamine diphosphate + CO2 (R00014, EC 1.2.4.1). Catalysed by pyruvate dehydrogenase E1 component subunit alpha: BleG1_2402; pyruvate dehydrogenase E1 component subunit beta: BleG1_2401.
Step 2: 2-(alpha-Hydroxyethyl)thiamine diphosphate + Enzyme N6-(lipoyl)lysine <=> [Dihydrolipoyllysine-residue acetyltransferase] S-acetyldihydrolipoyllysine + Thiamin diphosphate (R03270, EC 1.2.4.1). Catalysed by pyruvate dehydrogenase E1 component subunit alpha: BleG1_2402; pyruvate dehydrogenase E1 component subunit beta: BleG1_2401.
Step 3: [Dihydrolipoyllysine-residue acetyltransferase] S-acetyldihydrolipoyllysine => Acetyl-CoA + Enzyme N6-(dihydrolipoyl)lysine. Acetyl-CoA + Enzyme N6-(dihydrolipoyl)lysine <=> CoA + [Dihydrolipoyllysine-residue acetyltransferase] S-acetyldihydrolipoyllysine (R02569, EC 2.3.1.12). Catalysed by pyruvate dehydrogenase E2 component (dihydrolipoyllysine-residue acetyltransferase): BleG1_2400.
Alternative to steps 1-3: Pyruvate => Acetyl-CoA. Pyruvate + CoA + NAD+ <=> Acetyl-CoA + CO2 + NADH + H+ (R00209, EC 1.2.1.104). Catalysed by pyruvate dehydrogenase E1 component subunit alpha: BleG1_2402; pyruvate dehydrogenase E1 component subunit beta: BleG1_2401; dihydrolipoyl dehydrogenase: BleG1_2399, BleG1_2431; pyruvate dehydrogenase E2 component (dihydrolipoyllysine-residue acetyltransferase): BleG1_2400.
Step 4: Enzyme N6-(dihydrolipoyl)lysine <=> Enzyme N6-(lipoyl)lysine. Enzyme N6-(dihydrolipoyl)lysine + NAD+ <=> Enzyme N6-(lipoyl)lysine + NADH + H+ (R07618, EC 1.8.1.4). Catalysed by dihydrolipoyl dehydrogenase: BleG1_2399, BleG1_2431.

## Glycine cleavage system (module M00621, complete in this genome)
Step 1: Glycine + Lipoylprotein <=> [Protein]-S8-aminomethyldihydrolipoyllysine + CO2 (R03425, EC 1.4.4.2). Catalysed by glycine cleavage system P protein (glycine dehydrogenase) subunit 1: BleG1_2473; glycine cleavage system P protein (glycine dehydrogenase) subunit 2: BleG1_2472.
Step 2: [Protein]-S8-aminomethyldihydrolipoyllysine + Tetrahydrofolate <=> Dihydrolipoylprotein + 5,10-Methylenetetrahydrofolate + Ammonia (R04125, EC 2.1.2.10). Catalysed by glycine cleavage system T protein (aminomethyltransferase): BleG1_2474.
Step 3: Dihydrolipoylprotein <=> Lipoylprotein. Dihydrolipoylprotein + NAD+ <=> Lipoylprotein + NADH + H+ (R03815, EC 1.8.1.4). Catalysed by dihydrolipoyl dehydrogenase: BleG1_2399, BleG1_2431.
Step 4: From the substrate of step 2: Glycine + Tetrahydrofolate => Ammonia + 5,10-Methylenetetrahydrofolate. Glycine + Tetrahydrofolate + NAD+ <=> 5,10-Methylenetetrahydrofolate + Ammonia + CO2 + NADH + H+ (R01221, EC 1.4.1.27). Catalysed by glycine cleavage system P protein (glycine dehydrogenase) subunit 1: BleG1_2473; glycine cleavage system P protein (glycine dehydrogenase) subunit 2: BleG1_2472; dihydrolipoyl dehydrogenase: BleG1_2399, BleG1_2431; glycine cleavage system T protein (aminomethyltransferase): BleG1_2474; glycine cleavage system H protein: BleG1_2973.

## Lipoic acid biosynthesis, animals and bacteria, octanoyl-ACP => dihydrolipoyl-H => dihydrolipoyl-E2 (module M00883, complete in this genome)
Step 1: Octanoyl-[acp] => [Glycine cleavage system H]-N6-octanoyl-L-lysine. Octanoyl-[acp] + Glycine cleavage system H <=> [Glycine cleavage system H]-N6-octanoyl-L-lysine + Acyl-carrier protein (R12428, EC 2.3.1.181). Catalysed by lipoyl(octanoyl) transferase: BleG1_2470.
Step 2: [Glycine cleavage system H]-N6-octanoyl-L-lysine => Dihydrolipoylprotein. [Glycine cleavage system H]-N6-octanoyl-L-lysine + [Fe-S] cluster scaffold protein carrying a [4Fe-4S]2+ cluster + 2 S-Adenosyl-L-methionine + 2 Reduced [2Fe-2S] ferredoxin + 8 H+ <=> Dihydrolipoylprotein + [Fe-S] cluster scaffold protein + 2 Hydrogen sulfide + 4 Fe2+ + 2 L-Methionine + 2 5'-Deoxyadenosine + 2 Oxidized [2Fe-2S] ferredoxin (R12424, EC 2.8.1.8). Catalysed by lipoyl synthase: BleG1_2949.
Step 3: Dihydrolipoylprotein => Enzyme N6-(dihydrolipoyl)lysine. Dihydrolipoylprotein + Lipoyl-carrier protein E2 <=> Glycine cleavage system H + Enzyme N6-(dihydrolipoyl)lysine (R12432, EC 2.3.1.204). Catalysed by lipoyl-[GcvH]:protein N-lipoyltransferase: BleG1_3769.

## Further reactions
[Lipoyl-carrier protein E2]-N6-octanoyl-L-lysine => Enzyme N6-(dihydrolipoyl)lysine. [Lipoyl-carrier protein E2]-N6-octanoyl-L-lysine + [Fe-S] cluster scaffold protein carrying a [4Fe-4S]2+ cluster + 2 S-Adenosyl-L-methionine + 2 Reduced [2Fe-2S] ferredoxin + 8 H+ <=> Enzyme N6-(dihydrolipoyl)lysine + [Fe-S] cluster scaffold protein + 2 Hydrogen sulfide + 4 Fe2+ + 2 L-Methionine + 2 5'-Deoxyadenosine + 2 Oxidized [2Fe-2S] ferredoxin (R12423, EC 2.8.1.8). Catalysed by lipoyl synthase: BleG1_2949.
Links Enzyme N6-(dihydrolipoyl)lysine + 2-Methylpropanoyl-CoA and [Dihydrolipoyllysine-residue (2-methylpropanoyl)transferase] S-(2-methylpropanoyl)dihydrolipoyllysine. 2-Methylpropanoyl-CoA + Enzyme N6-(dihydrolipoyl)lysine <=> CoA + [Dihydrolipoyllysine-residue (2-methylpropanoyl)transferase] S-(2-methylpropanoyl)dihydrolipoyllysine (R02662, EC 2.3.1.168). Catalysed by 2-oxoisovalerate dehydrogenase E2 component (dihydrolipoyl transacylase): BleG1_2428.
Links Enzyme N6-(dihydrolipoyl)lysine + (S)-2-Methylbutanoyl-CoA and [Dihydrolipoyllysine-residue (2-methylpropanoyl)transferase] S-(2-methylbutanoyl)dihydrolipoyllysine. (S)-2-Methylbutanoyl-CoA + Enzyme N6-(dihydrolipoyl)lysine <=> CoA + [Dihydrolipoyllysine-residue (2-methylpropanoyl)transferase] S-(2-methylbutanoyl)dihydrolipoyllysine (R03174, EC 2.3.1.168). Catalysed by 2-oxoisovalerate dehydrogenase E2 component (dihydrolipoyl transacylase): BleG1_2428.
Links Enzyme N6-(dihydrolipoyl)lysine + 3-Methylbutanoyl-CoA and [Dihydrolipoyllysine-residue (2-methylpropanoyl)transferase] S-(3-methylbutanoyl)dihydrolipoyllysine. 3-Methylbutanoyl-CoA + Enzyme N6-(dihydrolipoyl)lysine <=> CoA + [Dihydrolipoyllysine-residue (2-methylpropanoyl)transferase] S-(3-methylbutanoyl)dihydrolipoyllysine (R04097, EC 2.3.1.168). Catalysed by 2-oxoisovalerate dehydrogenase E2 component (dihydrolipoyl transacylase): BleG1_2428.
2-Oxoglutarate + Thiamin diphosphate => 3-Carboxy-1-hydroxypropyl-ThPP. 2-Oxoglutarate + Thiamin diphosphate <=> 3-Carboxy-1-hydroxypropyl-ThPP + CO2 (R00621, EC 1.2.4.2). Catalysed by 2-oxoglutarate dehydrogenase E1 component: BleG1_2108.
3-Carboxy-1-hydroxypropyl-ThPP + Enzyme N6-(lipoyl)lysine <=> [Dihydrolipoyllysine-residue succinyltransferase] S-succinyldihydrolipoyllysine + Thiamin diphosphate (R03316, EC 1.2.4.2). Catalysed by 2-oxoglutarate dehydrogenase E1 component: BleG1_2108.
Links Thiamin diphosphate + 3-Methyl-2-oxobutanoic acid and 2-Methyl-1-hydroxypropyl-ThPP. 3-Methyl-2-oxobutanoic acid + Thiamin diphosphate <=> 2-Methyl-1-hydroxypropyl-ThPP + CO2 (R07599, EC 1.2.4.4). Catalysed by 2-oxoisovalerate dehydrogenase E1 component subunit alpha: BleG1_2430; 2-oxoisovalerate dehydrogenase E1 component subunit beta: BleG1_2429.
Links 2-Methyl-1-hydroxypropyl-ThPP + Enzyme N6-(lipoyl)lysine and Thiamin diphosphate + [Dihydrolipoyllysine-residue (2-methylpropanoyl)transferase] S-(2-methylpropanoyl)dihydrolipoyllysine. 2-Methyl-1-hydroxypropyl-ThPP + Enzyme N6-(lipoyl)lysine <=> [Dihydrolipoyllysine-residue (2-methylpropanoyl)transferase] S-(2-methylpropanoyl)dihydrolipoyllysine + Thiamin diphosphate (R07600, EC 1.2.4.4). Catalysed by 2-oxoisovalerate dehydrogenase E1 component subunit alpha: BleG1_2430; 2-oxoisovalerate dehydrogenase E1 component subunit beta: BleG1_2429.
Links Thiamin diphosphate + 4-Methyl-2-oxopentanoate and 3-Methyl-1-hydroxybutyl-ThPP. 4-Methyl-2-oxopentanoate + Thiamin diphosphate <=> 3-Methyl-1-hydroxybutyl-ThPP + CO2 (R07601, EC 1.2.4.4). Catalysed by 2-oxoisovalerate dehydrogenase E1 component subunit alpha: BleG1_2430; 2-oxoisovalerate dehydrogenase E1 component subunit beta: BleG1_2429.
Links 3-Methyl-1-hydroxybutyl-ThPP + Enzyme N6-(lipoyl)lysine and Thiamin diphosphate + [Dihydrolipoyllysine-residue (2-methylpropanoyl)transferase] S-(3-methylbutanoyl)dihydrolipoyllysine. 3-Methyl-1-hydroxybutyl-ThPP + Enzyme N6-(lipoyl)lysine <=> [Dihydrolipoyllysine-residue (2-methylpropanoyl)transferase] S-(3-methylbutanoyl)dihydrolipoyllysine + Thiamin diphosphate (R07602, EC 1.2.4.4). Catalysed by 2-oxoisovalerate dehydrogenase E1 component subunit alpha: BleG1_2430; 2-oxoisovalerate dehydrogenase E1 component subunit beta: BleG1_2429.
Links Thiamin diphosphate + (S)-3-Methyl-2-oxopentanoic acid and 2-Methyl-1-hydroxybutyl-ThPP. (S)-3-Methyl-2-oxopentanoic acid + Thiamin diphosphate <=> 2-Methyl-1-hydroxybutyl-ThPP + CO2 (R07603, EC 1.2.4.4). Catalysed by 2-oxoisovalerate dehydrogenase E1 component subunit alpha: BleG1_2430; 2-oxoisovalerate dehydrogenase E1 component subunit beta: BleG1_2429.
Links 2-Methyl-1-hydroxybutyl-ThPP + Enzyme N6-(lipoyl)lysine and Thiamin diphosphate + [Dihydrolipoyllysine-residue (2-methylpropanoyl)transferase] S-(2-methylbutanoyl)dihydrolipoyllysine. 2-Methyl-1-hydroxybutyl-ThPP + Enzyme N6-(lipoyl)lysine <=> [Dihydrolipoyllysine-residue (2-methylpropanoyl)transferase] S-(2-methylbutanoyl)dihydrolipoyllysine + Thiamin diphosphate (R07604, EC 1.2.4.4). Catalysed by 2-oxoisovalerate dehydrogenase E1 component subunit alpha: BleG1_2430; 2-oxoisovalerate dehydrogenase E1 component subunit beta: BleG1_2429.
[Dihydrolipoyllysine-residue succinyltransferase] S-glutaryldihydrolipoyllysine => Enzyme N6-(dihydrolipoyl)lysine + Glutaryl-CoA. Glutaryl-CoA + Enzyme N6-(dihydrolipoyl)lysine <=> CoA + [Dihydrolipoyllysine-residue succinyltransferase] S-glutaryldihydrolipoyllysine (R02571, EC 2.3.1.61). Catalysed by 2-oxoglutarate dehydrogenase E2 component (dihydrolipoamide succinyltransferase): BleG1_2107.
[Dihydrolipoyllysine-residue succinyltransferase] S-succinyldihydrolipoyllysine => Succinyl-CoA + Enzyme N6-(dihydrolipoyl)lysine. Succinyl-CoA + Enzyme N6-(dihydrolipoyl)lysine <=> CoA + [Dihydrolipoyllysine-residue succinyltransferase] S-succinyldihydrolipoyllysine (R02570, EC 2.3.1.61). Catalysed by 2-oxoglutarate dehydrogenase E2 component (dihydrolipoamide succinyltransferase): BleG1_2107.
(R)-Lipoate => Lipoyl-AMP. ATP + (R)-Lipoate <=> Diphosphate + Lipoyl-AMP (R07770, EC 6.3.1.20). Catalysed by lipoate---protein ligase: BleG1_1419.
Octanoic acid => [Lipoyl-carrier protein E2]-N6-octanoyl-L-lysine. ATP + Octanoic acid + Lipoyl-carrier protein E2 <=> [Lipoyl-carrier protein E2]-N6-octanoyl-L-lysine + AMP + Diphosphate (R12429, EC 6.3.1.20). Catalysed by lipoate---protein ligase: BleG1_1419.
(R)-Lipoate => Lipoylprotein. ATP + (R)-Lipoate + Glycine cleavage system H <=> Lipoylprotein + AMP + Diphosphate (R12433, EC 6.3.1.20). Catalysed by lipoate---protein ligase: BleG1_1419.
Dihydrolipoate => Dihydrolipoyl-AMP. ATP + Dihydrolipoate <=> Dihydrolipoyl-AMP + Diphosphate (R12434). Catalysed by lipoate---protein ligase: BleG1_1419.
(R)-Lipoate => Enzyme N6-(lipoyl)lysine. ATP + (R)-Lipoate + Lipoyl-carrier protein E2 <=> Enzyme N6-(lipoyl)lysine + AMP + Diphosphate (R12449, EC 6.3.1.20). Catalysed by lipoate---protein ligase: BleG1_1419.

## Modules complete in this genome
Glycine cleavage system (M00621)
Pyruvate oxidation, pyruvate => acetyl-CoA (M00307)
Lipoic acid biosynthesis, animals and bacteria, octanoyl-ACP => dihydrolipoyl-H => dihydrolipoyl-E2 (M00883)
